Biotin metabolism - Hydrogenimonas cancrithermarum
KEGG pathway hcj00780
Organism: Hydrogenimonas cancrithermarum (Prokaryotes > Bacteria > Campylobacterota > Hydrogenimonas)
Genes are placed on KEGG's reference pathway by orthology. The organism may not use every step.
Class: Metabolism > Metabolism of cofactors and vitamins

Biotin (vitamin H or vitamin B7) is the essential cofactor of biotin-dependent carboxylases, such as pyruvate carboxylase and acetyl-CoA carboxylase. Mammals cannot synthesize biotin, while in bacteria, fungi, and plants it is synthesized from pimelate thioester through different pathways. In E. coli and many organisms, pimelate thioester is derived from malonyl-ACP. The pathway starts with the methylation to malonyl-ACP methyl ester, followed by the fatty acid chain elongation cycle to form pimeloyl-ACP methyl ester, which is then demethylated to form pimeloyl-ACP. Pimeloyl-ACP is converted to biotin through the final four steps in the biotin bicyclic ring assembly, which are conserved among biotin-producing organisms. In B. subtilis, biotin is derived from pimeloyl-ACP formed by oxidative cleavage of long-chain acyl-ACPs. Some bacteria synthesize biotin from pimeloyl-CoA derived from pimelate. Biotin is covalently attached to biotin-dependent carboxylase by biotin protein ligase, also known as holocarboxylase synthase in mammals, to form an active holocarboxylase. After degradation of the biotinylated carboxylase into biocytin, it is further degraded by biotinidase to release free biotin, which is recycled in holocarboxylase synthesis. Biotin is catabolized by beta-oxidation of the valeric acid side chain or oxidation of sulfur in the heterocyclic ring.

## Biotin biosynthesis, pimeloyl-ACP/CoA => biotin (module M00123, complete in this genome)
(1) Pimeloyl-[acyl-carrier protein] => 8-Amino-7-oxononanoate. Pimeloyl-[acyl-carrier protein] + L-Alanine <=> 8-Amino-7-oxononanoate + Acyl-carrier protein + CO2 (R10124, EC 2.3.1.47). Catalysed by 8-amino-7-oxononanoate synthase: HCR_16430.
(2) New starting compound: Pimeloyl-CoA => 8-Amino-7-oxononanoate. Pimeloyl-CoA + L-Alanine <=> 8-Amino-7-oxononanoate + CoA + CO2 (R03210, EC 2.3.1.47). Catalysed by 8-amino-7-oxononanoate synthase: HCR_16430.
(3) 8-Amino-7-oxononanoate => 7,8-Diaminononanoate. S-Adenosyl-L-methionine + 8-Amino-7-oxononanoate <=> S-Adenosyl-4-methylthio-2-oxobutanoate + 7,8-Diaminononanoate (R03231, EC 2.6.1.62). Catalysed by adenosylmethionine---8-amino-7-oxononanoate aminotransferase: bioA (HCR_04260).
(4) 7,8-Diaminononanoate => Dethiobiotin. ATP + 7,8-Diaminononanoate + CO2 <=> ADP + Orthophosphate + Dethiobiotin (R03182, EC 6.3.3.3). Catalysed by dethiobiotin synthetase: HCR_09070.
(5) Dethiobiotin => Biotin. Dethiobiotin + Sulfur donor + 2 S-Adenosyl-L-methionine + 2 e- + 2 H+ <=> Biotin + 2 L-Methionine + 2 5'-Deoxyadenosine (R01078, EC 2.8.1.6). Catalysed by biotin synthase: bioB_1 (HCR_11690), bioB_2 (HCR_12860).

## Pimeloyl-ACP biosynthesis, BioC-BioH pathway, malonyl-ACP => pimeloyl-ACP (module M00572, partly present)
(1) Malonyl-[acyl-carrier protein] => Malonyl-[acp] methyl ester. S-Adenosyl-L-methionine + Malonyl-[acyl-carrier protein] <=> S-Adenosyl-L-homocysteine + Malonyl-[acp] methyl ester (R09543, EC 2.1.1.197). Catalysed by malonyl-CoA O-methyltransferase: HCR_14130.
(2) Malonyl-[acp] methyl ester => 3-Ketoglutaryl-[acp] methyl ester. Malonyl-[acp] methyl ester + Malonyl-[acyl-carrier protein] <=> 3-Ketoglutaryl-[acp] methyl ester + CO2 + Acyl-carrier protein (R10115, EC 2.3.1.179). Catalysed by 3-oxoacyl-[acyl-carrier-protein] synthase II: HCR_09990.
(3) 3-Ketoglutaryl-[acp] methyl ester => 3-Hydroxyglutaryl-[acp] methyl ester. 3-Ketoglutaryl-[acp] methyl ester + NADPH + H+ <=> 3-Hydroxyglutaryl-[acp] methyl ester + NADP+ (R10116, EC 1.1.1.100). Catalysed by 3-oxoacyl-[acyl-carrier protein] reductase: fabG (HCR_10010), HCR_18770.
(4) 3-Hydroxyglutaryl-[acp] methyl ester => Enoylglutaryl-[acp] methyl ester. 3-Hydroxyglutaryl-[acp] methyl ester <=> Enoylglutaryl-[acp] methyl ester + H2O (R10117, EC 4.2.1.59). Catalysed by 3-hydroxyacyl-[acyl-carrier-protein] dehydratase: fabZ (HCR_20660).
(5) Enoylglutaryl-[acp] methyl ester => Glutaryl-[acp] methyl ester. Enoylglutaryl-[acp] methyl ester + NADPH + H+ <=> Glutaryl-[acp] methyl ester + NADP+ (R10118, EC 1.3.1.10). Catalysed by enoyl-[acyl-carrier protein] reductase I: fabI (HCR_10270).
(6) Glutaryl-[acp] methyl ester => 3-Ketopimeloyl-[acp] methyl ester. Glutaryl-[acp] methyl ester + Malonyl-[acyl-carrier protein] <=> 3-Ketopimeloyl-[acp] methyl ester + CO2 + Acyl-carrier protein (R10119, EC 2.3.1.179). Catalysed by 3-oxoacyl-[acyl-carrier-protein] synthase II: HCR_09990.
(7) 3-Ketopimeloyl-[acp] methyl ester => 3-Hydroxypimeloyl-[acp] methyl ester. 3-Ketopimeloyl-[acp] methyl ester + NADPH + H+ <=> 3-Hydroxypimeloyl-[acp] methyl ester + NADP+ (R10120, EC 1.1.1.100). Catalysed by 3-oxoacyl-[acyl-carrier protein] reductase: fabG, HCR_18770.
(8) 3-Hydroxypimeloyl-[acp] methyl ester => Enoylpimeloyl-[acp] methyl ester. 3-Hydroxypimeloyl-[acp] methyl ester <=> Enoylpimeloyl-[acp] methyl ester + H2O (R10121, EC 4.2.1.59). Catalysed by 3-hydroxyacyl-[acyl-carrier-protein] dehydratase: fabZ.
(9) Enoylpimeloyl-[acp] methyl ester => Pimeloyl-[acyl-carrier protein] methyl ester. Enoylpimeloyl-[acp] methyl ester + NADPH + H+ <=> Pimeloyl-[acyl-carrier protein] methyl ester + NADP+ (R10122, EC 1.3.1.10). Catalysed by enoyl-[acyl-carrier protein] reductase I: fabI.
(10) Pimeloyl-[acyl-carrier protein] methyl ester => Pimeloyl-[acyl-carrier protein]. Reaction R09725. No gene is listed for this step.

## Further reactions
- 8-Amino-7-(carboxyamino)nonanoate => Dethiobiotin. 8-Amino-7-(carboxyamino)nonanoate + ATP <=> Dethiobiotin + ADP + Orthophosphate (R12934, EC 6.3.3.3). Catalysed by dethiobiotin synthetase: HCR_09070.
- Biotin => Biotinyl-5'-AMP. ATP + Biotin <=> Diphosphate + Biotinyl-5'-AMP (R01074, EC 6.3.4.15). Catalysed by BirA family transcriptional regulator, biotin operon repressor / biotin---[acetyl-CoA-carboxylase] ligase: birA (HCR_06600).
- Biotinyl-5'-AMP => Holo-[carboxylase]. Biotinyl-5'-AMP + Apo-[carboxylase] <=> AMP + Holo-[carboxylase] (R05145, EC 6.3.4.15). Catalysed by BirA family transcriptional regulator, biotin operon repressor / biotin---[acetyl-CoA-carboxylase] ligase: birA.

## Modules complete in this genome
- Biotin biosynthesis, pimeloyl-ACP/CoA => biotin (M00123)
